Na+-translocating NADH dehydrogenase in Serratia marcescens sub marcescens Db11

Genome GCF_000513215.1 (Gammaproteobacteria); 7 of 7 orthologous groups present.

- NqrA, Na+-transporting NADH:ubiquinone oxidoreductase, subunit NqrA (COG1726; EC 7.2.1.1): SMDB11_RS01055 (WP_025301667.1, 449 aa)
- NqrB, Na+-transporting NADH:ubiquinone oxidoreductase, subunit NqrB (COG1805; EC 7.2.1.1): SMDB11_RS01060 (WP_016928991.1, 413 aa)
- NqrC, Na+-transporting NADH:ubiquinone oxidoreductase, subunit NqrC (COG2869; EC 7.2.1.1): SMDB11_RS01065 (WP_025301668.1, 264 aa)
- NqrD, Na+-transporting NADH:ubiquinone oxidoreductase, subunit NqrD (COG1347; EC 7.2.1.1): SMDB11_RS01070 (WP_004930232.1, 209 aa)
- NqrE, Na+-transporting NADH:ubiquinone oxidoreductase, subunit NqrE (COG2209; EC 7.2.1.1): SMDB11_RS01075 (WP_004930235.1, 198 aa)
- NqrF, Na+-transporting NADH:ubiquinone oxidoreductase, subunit NqrF (COG2871; EC 7.2.1.1): SMDB11_RS01080 (WP_025301669.1, 407 aa), SMDB11_RS04775 (WP_025302254.1, 333 aa)
- NqrM, Na+-NQR maturation protein NqrM (COG2991): SMDB11_RS01090 (WP_016928987.1, 75 aa)
